One subsystem of phaeogem Chrysoparadoxa australica, a genome-scale metabolic model of Chrysoparadoxa australica: 15 reactions and 45 genes.

- 5-formimidoyltetrahydrofolate + 2 H+ <-> ammonium + a 5,10-methenyltetrahydrofolate in the cytosol. 5-Formiminotetrahydrofolate ammonia-lyase (cyclizing), encoded by C_australica_Contig_346_1_2.
- a 5,10-methenyltetrahydrofolate + H2O <-> an N10-formyltetrahydrofolate + H+ in the cytosol. 5,10-Methenyltetrahydrofolate 5-hydrolase(decyclizing), encoded by (C_australica_Contig_1579_1_2) or (C_australica_Contig_1211_1_1) or (C_australica_Contig_5236_1_1 and C_australica_Contig_3784_1_1) or (C_australica_Contig_1021_6_1) or (C_australica_Contig_8887_2_1) or (C_australica_Contig_1021_7_1) or (C_australica_Contig_376_13_2) or (C_australica_Contig_1021_7_1 and C_australica_Contig_1021_6_1) or (C_australica_Contig_658_1_1) or (C_australica_Contig_3922_1_1).
- an N10-formyltetrahydrofolate + H2O -> a tetrahydrofolate + formate + H+ in the cytosol. 10-Formyltetrahydrofolate amidohydrolase, encoded by (C_australica_Contig_52_10_1) or (C_australica_Contig_18195_1_1 and C_australica_Contig_6721_1_1 and C_australica_Contig_8887_1_1 and C_australica_Contig_13692_1_1) or (C_australica_Contig_18195_1_1 and C_australica_Contig_8887_1_1 and C_australica_Contig_13692_1_1).
- formate + NAD+ <-> CO2 + NADH in the cytosol. Formate:NAD+ oxidoreductase, encoded by (C_australica_Contig_5108_1_1) or (C_australica_Contig_4976_1_1) or (C_australica_Contig_966_9_5).
- L-serine + a tetrahydrofolate <-> glycine + a 5,10-methylenetetrahydrofolate + H2O in the cytosol. 5,10-Methylenetetrahydrofolate:glycine hydroxymethyltransferase, encoded by (C_australica_Contig_487_9_1) or (C_australica_Contig_1217_3_1) or (C_australica_Contig_210_5_1 and C_australica_Contig_487_9_1) or (C_australica_Contig_210_5_1).
- a 5,10-methylenetetrahydrofolate + NADP+ <-> a 5,10-methenyltetrahydrofolate + NADPH in the cytosol. 5,10-methylenetetrahydrofolate:NADP+ oxidoreductase, encoded by (C_australica_Contig_1579_1_2) or (C_australica_Contig_1211_1_1) or (C_australica_Contig_5236_1_1 and C_australica_Contig_3784_1_1) or (C_australica_Contig_1021_6_1) or (C_australica_Contig_8887_2_1) or (C_australica_Contig_1021_7_1) or (C_australica_Contig_658_1_1) or (C_australica_Contig_376_13_2) or (C_australica_Contig_1021_7_1 and C_australica_Contig_1021_6_1) or (C_australica_Contig_3922_1_1).
- ATP + acetate <-> ADP + acetyl phosphate in the cytosol. ATP:acetate phosphotransferase, encoded by (C_australica_Contig_3010_2_1 and C_australica_Contig_5778_1_1) or (C_australica_Contig_183_17_1).
- phosphate + acetyl-CoA <-> acetyl phosphate + CoA in the cytosol. Acetyl-CoA:orthophosphate acetyltransferase, encoded by (C_australica_Contig_601_5_4) or (C_australica_Contig_165_7_13) or (C_australica_Contig_21397_1_1) or (C_australica_Contig_10396_1_1).
- H+ + H2O + guanine -> ammonium + xanthine in the cytosol. Guanine aminohydrolase, encoded by (C_australica_Contig_746_7_1) or (C_australica_Contig_299_12_1) or (C_australica_Contig_3578_1_1) or (C_australica_Contig_7031_2_1) or (C_australica_Contig_234_12_1) or (C_australica_Contig_13298_1_1).
- xanthine + NAD+ + H2O <-> urate + NADH + H+ in the cytosol. xanthine:NAD+ oxidoreductase, encoded by (C_australica_Contig_3161_2_1 and C_australica_Contig_4690_2_1 and C_australica_Contig_6480_1_1) or (C_australica_Contig_2714_3_1) or (C_australica_Contig_8152_1_1 and C_australica_Contig_2858_1_1) or (C_australica_Contig_1067_4_2) or (C_australica_Contig_3284_1_1).
- 2-aminoprop-2-enoate -> 2-iminopropanoate in the cytosol. RXN-15124, no gene assigned.
- 2-iminopropanoate + H2O -> pyruvate + ammonium in the cytosol. RXN-15127, encoded by (C_australica_Contig_1409_3_4) or (C_australica_Contig_13076_1_1).
- H2O + hypoxanthine + NAD+ <-> 6,8-dihydroxypurine + NADH + H+ in the cytosol. RXN-8751, encoded by (C_australica_Contig_2714_3_1) or (C_australica_Contig_3284_1_1).
- 6,8-dihydroxypurine + H2O + NAD+ -> urate + NADH + H+ in the cytosol. RXN-8752, encoded by (C_australica_Contig_2714_3_1) or (C_australica_Contig_3284_1_1).
- purine + H2O + NAD+ -> 8-hydroxypurine + NADH + H+ in the cytosol. RXN-8753, encoded by (C_australica_Contig_2714_3_1) or (C_australica_Contig_3284_1_1).

Genes: C_australica_Contig_5108_1_1, C_australica_Contig_4976_1_1, C_australica_Contig_966_9_5, C_australica_Contig_346_1_2, C_australica_Contig_3010_2_1, C_australica_Contig_5778_1_1, C_australica_Contig_183_17_1, C_australica_Contig_52_10_1, C_australica_Contig_18195_1_1, C_australica_Contig_6721_1_1, C_australica_Contig_8887_1_1, C_australica_Contig_13692_1_1, C_australica_Contig_487_9_1, C_australica_Contig_1217_3_1, C_australica_Contig_210_5_1, C_australica_Contig_746_7_1, C_australica_Contig_299_12_1, C_australica_Contig_3578_1_1, C_australica_Contig_7031_2_1, C_australica_Contig_234_12_1, C_australica_Contig_13298_1_1, C_australica_Contig_1579_1_2, C_australica_Contig_1211_1_1, C_australica_Contig_5236_1_1, C_australica_Contig_3784_1_1, C_australica_Contig_1021_6_1, C_australica_Contig_8887_2_1, C_australica_Contig_1021_7_1, C_australica_Contig_376_13_2, C_australica_Contig_658_1_1, C_australica_Contig_3922_1_1, C_australica_Contig_601_5_4, C_australica_Contig_165_7_13, C_australica_Contig_21397_1_1, C_australica_Contig_10396_1_1, C_australica_Contig_1409_3_4, C_australica_Contig_13076_1_1, C_australica_Contig_2714_3_1, C_australica_Contig_3284_1_1, C_australica_Contig_3161_2_1, C_australica_Contig_4690_2_1, C_australica_Contig_6480_1_1, C_australica_Contig_8152_1_1, C_australica_Contig_2858_1_1, C_australica_Contig_1067_4_2

Subsystem: purine nucleobases degradation II (anaerobic)